Organism: Zea mays CML247
Source: MaizeGDB_E2P2_CML247 E2P2 pathway table (computationally predicted pathway/genome database)

Reactions in order:
1. a (2R,3S,4S)-leucoanthocyanidin + 2-oxoglutarate + dioxygen + H+ => an anthocyanidin with a 3-hydroxy group + succinate + CO2 + 2 H2O (EC 1.14.11.19)
   no enzyme is linked to this step in the database
2. UDP-α-D-glucose + an anthocyanidin with a 3-hydroxy group => an anthocyanidin-3-O-β-D-glucoside + UDP + H+ (EC 2.4.1.115)
   enzyme: anthocyanidin 3-O-glucosyltransferase, encoded by Zm00023ab110990, Zm00023ab202240, Zm00023ab202260, Zm00023ab202330, Zm00023ab331750, Zm00023ab385090

Genes (6): Zm00023ab110990, Zm00023ab202240, Zm00023ab202260, Zm00023ab202330, Zm00023ab331750, Zm00023ab385090

Pathway name: anthocyanin biosynthesis

Identifier: PWY-5125
Synonyms: cyanidin 3-O-glucoside biosynthesis
Pathway class: Anthocyanin Biosynthesis
Linked pathways: leucopelargonidin and leucocyanidin biosynthesis; (2R,3S,4S)-leucopelargonidin -> leucopelargonidin and leucocyanidin biosynthesis; (2R,3S,4S)-leucocyanidin -> leucopelargonidin and leucocyanidin biosynthesis
Evidence in the reference record: experimental
References: PMID 11130659, 14561507, 16084717, 15282635, 12828368, 11960739, 11820759, 14552794, 16106293, 11796114, 16494872, 10074715, 11316805, 12240335, 15647808, 15807784, 8819318, 11743081, 3970546, 16464150, 15882656, 12586894, 10938372, 14675436, 11117881, 12789508, 15860424

Summary (from the reference record of this pathway):
General background: Anthocyanins are water-soluble, secondary plant products that constitute a major subgroup (about 15 to 20%) of flavonoids. Almost all vascular plants possess basic anthocyanins such as pelargonidin-3-O-glucoside and cyaniding-3-O-glucoside (this pathway) responsible for the red to magenta coloration of flowers and fruits and delphinidin-3-O-glucoside (anthocyanin biosynthesis (delphinidin 3-O-glucoside)) introducing blue tones to the floral organs of plants [PMID 11130659]. Anthocyanins play important roles as pigments of flowers and fruits in numerous plants across the plant kingdom to attract insects for pollination and act as protectants against UV-B irradiation [PMID 14561507]. They also exhibit anti-oxidant activities and therefore may serve as potential anticancer [PMID 16084717] and anti-arteriosclerosis compounds in human health [PMID 15282635] [PMID 12828368] [PMID 11960739]. Anthocyanines constitute biological active metabolites that also modulate inter-species relationships being intimately connected with the co-existence of plants with, e.g. insects, mammals, and birds [PMID 11820759]. About the pathway: Enzymes: The crucial step in this pathway is the oxidation of leucoanthocyanidins to generate respective cyanidins. Despite of intensive research over the last years (e.g. [PMID 14552794] [PMID 16106293]) this enzymatic step is still not completely understood and requires further study. Anthocyanidin synthase (ANS), a 2-oxoglutarate iron-dependent oxygenase, catalyzes the penultimate step in the biosynthesis of the anthocyanin class of flavonoids [PMID 11796114]. Anthocyanidin synthase catalyzes the in vitro conversion of leucoanthocyanidins to dihydroflavonol and flavonol intermediates (cis- and trans-isoforms) and to a minor degree anthocyanidins. In addition, (+)-catechin was found to be accepted by the ANS forming a 4,4-dimer of the oxidized (+)-catechin [PMID 16494872]. The formation of colored anthocyanidins such as pelargonidin and cyanidin from colorless leucoanthocyanidins (leucopelargonidin, leucocyanidin) was detected by the ANS-catalyzed reaction in the presence of ferrous ion, 2-oxoglutarate and ascorbate, being followed by acidification with HCI [PMID 10074715]. It has been shown that recombinant ANSs from several model plant species, snapdragon, petunia, torenia, and maize, catalyze the formation of anthocyanidins in vitro through a 2-oxoglutarate-dependent oxidation of corresponding leucoanthocyanidins [PMID 11316805]. Assuming that the site of initial oxidation is the same for anthocyanidin and dihydroflavonol formation, evidence is presented for initial oxidation at the C-3 position of the flavonoid C-ring and for two bifurcating steps during catalysis by anthocyanidin synthase [PMID 12240335]. It is assumed that the anthocyanidin synthase proceeds via stereospecific hydroxylation at the C-3 atom of the leucocyanidins which furthermore spontaneously dehydrate and finally form stable isomers, i.e. anthocyanidin pseudobase (3-flaven-2,3-diol). The other enzyme of the pathway, UDPG: flavonoid 3-O-glucosyltransferase (3-UGT) is considered as a final enzyme necessary for producing the earliest stable anthocyanin molecules in plant cells. Glucosylation is one of the most prominent modifications of compounds involved in plant secondary metabolism and often represents final steps within a pathway [PMID 15647808]. Flavonoid 3-O-glucosyltransferases catalyzing red to magenta colored anthocyanins have been identified in many plant genera such as Arabidopsis [PMID 15807784] and Gentiana [PMID 8819318]. Regulation: The flavonoid biosynthetic pathway belongs to one of the most intensely studied areas of plant secondary metabolism [PMID 11743081] and provides probably the best-investigated regulatory system in plants [PMID 15860424]. It has long been suggested that enzymes involved in the phenylpropanoid and flavonoid pathweay form multienzyme complexes that channel substrates towards required metabolic routes and entail a complex regulation [PMID 3970546]. Anthocyanin and proanthocyanin biosynthesis is basically regulated by transcription factors with MYB or helix-loop-helix (HLH) domains and a WD40 protein. Those proteins are able to mutually interact in response to the demand of the plant resulting in the activation of corresponding structural pigmentation genes [PMID 16464150] [PMID 15882656] [PMID 12586894]. Little is known so far what regulates the regulators, but light and plant hormones have been established to be central to the expression of anthocyanin biosynthetic genes [PMID 16464150]. Transport: Anthocyanins are known to be accumulated in vacuoles where the acidic environment finally causes the alteration from colorless to colored pigments. A growing body of evidence specifies that flavonoid synthesis takes place in the cytoplasm indicating that a transport step is involved in the overall biosynthesis scheme [PMID 16464150]. Genes encoding glutathione S-transferases (GST's) linked to the sequestration of anthocyanins into the tonoplast have been found in Petunia (AN9) [PMID 10938372], carnation [PMID 12789508] and Arabidopsis (TT19) [PMID 14675436]. Besides transporters that bind to certain anthocyanins and carry them to the vacuole special intravacuolar bodies, i.e. anthocyanic vacuolar inclusions (AVIs) have been found to be involved in the transport and/or accumulation of anthocyanins. They appear to serve as anthocyanin traps concentrating the pigments (preferentially anthocyanidin 3,5-diglycosides) to a proteinaceous matrix [PMID 11117881].
